Organism: Flavobacterium beibuense. Proteins placed by automatic annotation (unreviewed entries).

Sub-pathway: glycine from L-threonine
Step 2 of 2: glycine C-acetyltransferase (EC 2.3.1.29). Genes: kbl (NU09_2906, A0A444W6Z0)
  glycine + acetyl-CoA = (2S)-2-amino-3-oxobutanoate + CoA [RHEA:20736]

Pathway: L-threonine degradation via oxydo-reductase pathway (amino-acid degradation) in Flavobacterium beibuense.
